RNA processing > pre-mRNA splicing > spliceosome-associated non-snRNP factor activities > SMU splicing factor complex > component SMU2
Medicago truncatula, MapMan bin assignment (PLAZA 5.0)

Identifier: 16.2.6.10.2
Parent bin: RNA processing > pre-mRNA splicing > spliceosome-associated non-snRNP factor activities > SMU splicing factor complex

Genes assigned to this bin (1):
- Medtr2g044200
